S-adenosylmethioninamine biosynthesis in Bacillus zhangzhouensis

Class: Amine and polyamine biosynthesis. Proteins placed by automatic annotation (unreviewed entries).

Sub-pathway: S-adenosylmethioninamine from S-adenosyl-L-methionine
Step 1 of 1: adenosylmethionine decarboxylase (EC 4.1.1.50). Genes: speH (BA70_18920, A0A081LBM7)
  S-adenosyl-L-methionine + H(+) = S-adenosyl 3-(methylsulfanyl)propylamine + CO2 [RHEA:15981]
